L-methionine biosynthesis via de novo pathway in Pseudidiomarina sediminum

Class: Amino-acid biosynthesis. Proteins placed by automatic annotation (unreviewed entries).

Sub-pathway: L-homoserine from L-aspartate
Step 1 of 3: aspartate kinase (EC 2.7.2.4); homoserine dehydrogenase (EC 1.1.1.3). Genes: CWI80_10665 (A0A432Z2Z5), CWI80_06235 (A0A432ZAH7)
  L-aspartate + ATP = 4-phospho-L-aspartate + ADP [RHEA:23776]
  L-homoserine + NAD(+) = L-aspartate 4-semialdehyde + NADH + H(+) [RHEA:15757]
  L-homoserine + NADP(+) = L-aspartate 4-semialdehyde + NADPH + H(+) [RHEA:15761]
Step 2 of 3: aspartate-semialdehyde dehydrogenase (EC 1.2.1.11). Genes: asd (CWI80_03060, A0A432Z8W6)
  L-aspartate 4-semialdehyde + phosphate + NADP(+) = 4-phospho-L-aspartate + NADPH + H(+) [RHEA:24284]
Step 3 of 3: homoserine dehydrogenase (EC 1.1.1.3). Genes: CWI80_10020 (A0A432Z2J6)
  L-homoserine + NAD(+) = L-aspartate 4-semialdehyde + NADH + H(+) [RHEA:15757]
  L-homoserine + NADP(+) = L-aspartate 4-semialdehyde + NADPH + H(+) [RHEA:15761]
